Cytoskeleton organisation
Trochodendron aralioides, MapMan bin assignment (PLAZA 5.0)

Identifier: 20
Child terms with annotated genes: Cytoskeleton organisation > microtubular network (183); Cytoskeleton organisation > microfilament network (139); Cytoskeleton organisation > actin and tubulin folding (36); Cytoskeleton organisation > nuclear dynamics (25); Cytoskeleton organisation > plastid movement (14); Cytoskeleton organisation > cytoskeleton-plasma membrane-cell wall interface (8); Cytoskeleton organisation > endoplasmic reticulum-cytoskeleton-plasma membrane interface (13)

Cytoskeleton organisation > microtubular network (183):
TAR145G0003, TAR256G0003, TAR362G0022, TAR362G0255, TAR362G0289, TAR362G0312, TAR362G0897, TAR362G1294, TAR365G0044, TAR365G0126, TAR365G0224, TAR365G0367, TAR365G0657, TAR365G0839, TAR369G0136, TAR369G0294, TAR369G0383, TAR369G0413, TAR369G0466, TAR369G0692, TAR369G1126, TAR369G1141, TAR371G0097, TAR371G0280, TAR371G0352,
TAR371G0516, TAR371G0788, TAR371G0867, TAR371G0925, TAR374G0063, TAR374G0497, TAR374G0639, TAR374G0773, TAR374G0907, TAR374G1161, TAR374G1355, TAR374G1493, TAR374G1514, TAR374G1530, TAR375G0081, TAR375G0230, TAR375G0465, TAR375G0473, TAR375G0531, TAR375G0782, TAR375G1106, TAR376G0052, TAR376G0059, TAR376G0097, TAR376G0597,
TAR376G0691, TAR376G0756, TAR376G0789, TAR376G0816, TAR376G0852, TAR376G1001, TAR381G0060, TAR381G0277, TAR381G0355, TAR381G0370, TAR381G0379, TAR381G0662, TAR381G1061, TAR381G1095, TAR381G1096, TAR381G1317, TAR381G1669, TAR383G0311, TAR383G0313, TAR383G0768, TAR383G0943, TAR512G0002, TAR622G0068, TAR622G0651, TAR622G0714,
TAR622G0789, TAR622G0843, TAR622G1064, TAR622G1195, TAR623G0060, TAR623G0668, TAR623G0684, TAR623G0725, TAR623G0839, TAR623G1040, TAR623G1262, TAR623G1310, TAR623G1312, TAR623G1397, TAR623G1423, TAR623G1775, TAR624G0549, TAR624G0806, TAR624G0840, TAR624G0890, TAR624G1305, TAR625G0090, TAR625G0399, TAR625G0455, TAR625G0483,
TAR625G0562, TAR625G0648, TAR625G0658, TAR625G0781, TAR625G0953, TAR625G1168, TAR625G1292, TAR625G1344, TAR626G0265, TAR626G0870, TAR626G1236, TAR626G1519, TAR626G1583, TAR626G1663, TAR626G1801, TAR627G0016, TAR627G0121, TAR627G0162, TAR627G0533, TAR627G0677, TAR627G0887, TAR628G0084, TAR628G0089, TAR628G0162, TAR628G0511,
TAR628G0848, TAR628G0964, TAR628G1129, TAR628G1350, TAR628G1494, TAR628G1497, TAR629G0235, TAR629G0238, TAR629G0352, TAR629G0382, TAR629G0627, TAR629G1017, TAR629G1358, TAR629G1975, TAR629G2026, TAR629G2130, TAR629G2236, TAR629G2306, TAR629G3407, TAR633G0002, TAR633G0113, TAR633G0121, TAR633G0158, TAR633G0473, TAR633G0479,
TAR633G0548, TAR633G0592, TAR633G0617, TAR633G0810, TAR633G1010, TAR633G1733, TAR633G1860, TAR633G2077, TAR633G2209, TAR636G0183, TAR636G0699, TAR636G0732, TAR636G0879, TAR636G0934, TAR636G1244, TAR636G1358, TAR636G1445, TAR636G1460, TAR636G1537, TAR636G1588, TAR636G1618, TAR636G1696, TAR636G1713, TAR636G1741, TAR636G2021,
TAR636G2332, TAR636G2673, TAR636G2861, TAR636G2987, TAR636G3237, TAR636G3480, TAR680G0005, TAR680G0006

Cytoskeleton organisation > microfilament network (139):
TAR020G0001, TAR170G0001, TAR362G0063, TAR362G0283, TAR362G0445, TAR362G0545, TAR362G0645, TAR362G0649, TAR362G0671, TAR362G0830, TAR362G0909, TAR365G0084, TAR365G0196, TAR365G0438, TAR365G0452, TAR365G0678, TAR365G0756, TAR365G0784, TAR365G0801, TAR369G0166, TAR369G0581, TAR369G0788, TAR369G1043, TAR369G1068, TAR371G0372,
TAR371G0832, TAR371G1026, TAR371G1145, TAR374G0241, TAR374G1117, TAR374G1173, TAR374G1193, TAR374G1269, TAR374G1588, TAR374G1686, TAR375G0153, TAR375G0579, TAR375G0831, TAR375G0931, TAR376G0071, TAR376G0367, TAR376G1005, TAR376G1208, TAR381G0558, TAR381G0607, TAR381G0916, TAR381G1436, TAR383G0169, TAR383G0524, TAR383G0920,
TAR383G0962, TAR383G1017, TAR386G0002, TAR622G0278, TAR622G0545, TAR622G1113, TAR622G1319, TAR622G1439, TAR623G0205, TAR623G0225, TAR623G0442, TAR623G0687, TAR623G1078, TAR623G1305, TAR623G1412, TAR623G1580, TAR623G1620, TAR624G0222, TAR624G0360, TAR624G0422, TAR624G0566, TAR624G0601, TAR624G0753, TAR624G1311, TAR625G0192,
TAR625G0313, TAR625G0907, TAR625G0957, TAR625G1164, TAR626G0181, TAR626G0242, TAR626G0580, TAR626G0602, TAR626G1325, TAR626G1933, TAR626G1962, TAR627G0266, TAR627G0479, TAR627G0705, TAR627G0843, TAR628G0374, TAR628G0599, TAR628G1296, TAR629G0001, TAR629G0701, TAR629G0800, TAR629G1099, TAR629G1109, TAR629G1148, TAR629G1202,
TAR629G1652, TAR629G2359, TAR629G2757, TAR629G2822, TAR629G3348, TAR633G0140, TAR633G0327, TAR633G0634, TAR633G0635, TAR633G0737, TAR633G1199, TAR633G1270, TAR633G1284, TAR633G1366, TAR633G1476, TAR633G1795, TAR633G1949, TAR633G2344, TAR633G2405, TAR633G2724, TAR636G0190, TAR636G0320, TAR636G0853, TAR636G1245, TAR636G1291,
TAR636G1349, TAR636G1640, TAR636G1932, TAR636G2195, TAR636G2265, TAR636G2392, TAR636G2747, TAR636G2995, TAR636G3065, TAR636G3141, TAR636G3309, TAR636G3335, TAR636G3473, TAR677G0007

Cytoskeleton organisation > actin and tubulin folding (36):
- TAR362G0217
- TAR362G0416
- TAR365G0396
- TAR365G0807
- TAR369G0685
- TAR371G0339
- TAR371G0536
- TAR371G1168
- TAR374G0041
- TAR374G0266
- TAR374G0849
- TAR374G0990
- TAR374G1537
- TAR381G0235
- TAR381G0927
- TAR381G1107
- TAR381G1540
- TAR381G1660
- TAR622G1096
- TAR622G1111
- TAR623G0935
- TAR625G0429
- TAR625G0442
- TAR625G1357
- TAR626G0896
- TAR628G0924
- TAR629G0713
- TAR629G2829
- TAR629G3233
- TAR629G3528
- TAR633G0311
- TAR633G1272
- TAR633G2811
- TAR636G0359
- TAR636G2667
- TAR636G3061

Cytoskeleton organisation > nuclear dynamics (25):
TAR365G0256, TAR611G0001, TAR633G0465, TAR629G1866, TAR365G0905, TAR369G0075, TAR636G2549, TAR375G0780, TAR371G0717, TAR362G0077, TAR626G0479, TAR383G0661, TAR623G1645, TAR381G1251, TAR381G0803, TAR629G3028, TAR636G3347, TAR626G1036, TAR371G1157, TAR622G0904, TAR627G0159, TAR629G2074, TAR636G0393, TAR636G0446, TAR633G2041

Cytoskeleton organisation > plastid movement (14):
TAR375G0309, TAR376G0269, TAR376G1001, TAR426G0001, TAR535G0011, TAR622G1185, TAR624G0197, TAR624G0287, TAR624G1197, TAR625G0055, TAR628G0162, TAR628G0949, TAR628G1623, TAR629G1141

Cytoskeleton organisation > cytoskeleton-plasma membrane-cell wall interface (8):
- TAR362G0151
- TAR376G0890
- TAR381G1191
- TAR628G0219
- TAR628G1290
- TAR628G1472
- TAR633G1731
- TAR633G2215

Cytoskeleton organisation > endoplasmic reticulum-cytoskeleton-plasma membrane interface (13):
- TAR082G0003
- TAR362G0727
- TAR365G0438
- TAR374G1193
- TAR374G1454
- TAR375G0901
- TAR375G0925
- TAR622G0278
- TAR629G3241
- TAR633G1254
- TAR633G2010
- TAR636G0140
- TAR636G1458
